Scf00264.g14120 targets
Utricularia gibba, PlantRegMap

Method: promoter scan with the factor's binding motif, no further support

Genes with the motif in their promoter (918):
Scf00471.g18220, Scf00006.g1080, ctg48670.g28267, Scf01185.g24081, Scf01459.g24856, Scf00265.g14156, Scf00006.g1108, Scf00853.g22271, Scf00529.g19055, Scf00009.g1476, Scf00544.g19277, Scf00031.g3901, Scf01510.g24967, Scf00015.g2193, ctg15085.g27056, Scf01925.g25490, Scf00037.g4401, Scf02454.g25854, Scf00578.g19705, Scf00156.g10881, ctg21489.g27435, Scf00478.g18306, Scf00719.g21109, Scf00865.g22349, Scf00019.g2726,
Scf00536.g19152, Scf00953.g22927, Scf00062.g6293, ctg12226.g26814, Scf00107.g8803, Scf00257.g13965, ctg19879.g27364, Scf00080.g7380, Scf00638.g20327, Scf00349.g16014, Scf00126.g9740, Scf00287.g14713, ctg19581.g27339, Scf00075.g7044, Scf00032.g3968, Scf00168.g11319, Scf00319.g15378, Scf00338.g15785, Scf00277.g14449, Scf01337.g24550, Scf01941.g25506, Scf00402.g17053, Scf00050.g5468, Scf00009.g1522, Scf00161.g11088,
Scf00080.g7381, Scf00021.g2905, Scf00067.g6638, Scf00073.g6961, Scf00729.g21217, Scf01901.g25473, Scf00427.g17483, Scf00101.g8536, Scf01109.g23752, Scf01039.g23410, Scf00010.g1612, Scf00269.g14252, ctg27243.g27668, Scf00488.g18508, Scf00029.g3647, Scf00432.g17567, ctg11328.g26726, Scf00036.g4314, Scf02288.g25763, Scf00061.g6229, Scf00302.g15050, Scf00457.g18015, Scf02276.g25749, ctg58094.g28427, ctg21898.g27454,
Scf00715.g21081, Scf00506.g18755, Scf00010.g1682, Scf00111.g8986, Scf00021.g2904, Scf00222.g13057, Scf00432.g17568, Scf00088.g7789, Scf00377.g16575, Scf01930.g25495, Scf01890.g25460, Scf00781.g21699, Scf00976.g23068, ctg17997.g27246, Scf00259.g13992, Scf00801.g21878, Scf00116.g9243, ctg40445.g28093, Scf00658.g20551, Scf00548.g19323, Scf00517.g18920, Scf01356.g24605, Scf00648.g20440, Scf00240.g13548, Scf00006.g1079,
Scf02285.g25756, Scf00270.g14282, Scf03041.g26104, Scf00333.g15669, Scf00079.g7316, Scf00903.g22616, Scf01304.g24456, Scf00300.g15010, ctg38724.g28044, Scf00039.g4567, Scf03695.g26272, ctg14966.g27047, Scf00076.g7108, Scf00120.g9447, Scf00108.g8856, Scf00376.g16544, Scf00630.g20259, Scf00002.g467, Scf00337.g15761, ctg11603.g26753, Scf00670.g20679, ctg36523.g27994, Scf00320.g15408, ctg52146.g28324, Scf00007.g1262,
Scf00731.g21238, Scf00035.g4245, Scf00595.g19888, ctg11592.g26752, Scf00612.g20087, Scf00129.g9856, Scf00015.g2250, Scf00001.g205, Scf00079.g7277, Scf00086.g7727, Scf00012.g1914, Scf00032.g3975, Scf00943.g22859, Scf00483.g18411, Scf00095.g8192, Scf00006.g1173, ctg28954.g27731, Scf00564.g19497, Scf00289.g14753, Scf00533.g19118, Scf00025.g3302, Scf00043.g4939, Scf00128.g9821, Scf00104.g8643, Scf02184.g25706,
Scf01053.g23478, Scf01027.g23347, ctg10123.g26603, ctg18064.g27248, Scf00002.g535, Scf00029.g3649, Scf00049.g5399, Scf00015.g2251, Scf00018.g2519, Scf00006.g1114, Scf00039.g4617, Scf00260.g14038, Scf00383.g16690, Scf00799.g21855, Scf00044.g4978, Scf04153.g26381, Scf00226.g13138, Scf00276.g14430, ctg56107.g28397, Scf00018.g2515, Scf00428.g17497, ctg17675.g27209, Scf00144.g10398, Scf00046.g5126, Scf00004.g749,
ctg32294.g27846, Scf00200.g12352, Scf00277.g14446, Scf00666.g20629, Scf00039.g4559, Scf00054.g5768, Scf00362.g16291, Scf00052.g5611, Scf00535.g19140, Scf00269.g14247, Scf00879.g22444, Scf01075.g23598, Scf00033.g4073, Scf00042.g4806, ctg19202.g27318, Scf00752.g21426, Scf00218.g12920, Scf00543.g19253, ctg10422.g26626, Scf00043.g4899, Scf00019.g2693, Scf00944.g22861, Scf00038.g4454, Scf00030.g3787, Scf00214.g12799,
Scf00021.g2941, Scf01358.g24609, Scf00441.g17738, Scf00120.g9422, Scf00046.g5151, Scf01433.g24806, Scf00140.g10253, Scf00066.g6546, Scf01808.g25370, Scf00495.g18616, ctg22504.g27480, Scf00017.g2474, Scf00471.g18214, Scf00597.g19901, Scf00401.g17039, Scf00015.g2254, ctg30291.g27780, Scf00378.g16578, Scf00005.g953, ctg43746.g28167, Scf00058.g6028, ctg58748.g28433, Scf00164.g11194, Scf00003.g618, Scf00001.g204,
Scf00202.g12392, Scf00009.g1511, Scf00081.g7438, Scf00800.g21871, Scf00109.g8887, Scf00443.g17760, Scf00001.g75, Scf00975.g23055, Scf00261.g14050, Scf00270.g14267, Scf01327.g24527, Scf00086.g7680, Scf00044.g5038, Scf00077.g7182, Scf00833.g22107, ctg11716.g26766, ctg34429.g27921, Scf00009.g1532, Scf00028.g3593, Scf00800.g21872, Scf00731.g21237, Scf00324.g15487, Scf00011.g1794, Scf00858.g22291, Scf00330.g15621,
ctg22446.g27478, Scf00568.g19562, Scf01612.g25130, Scf02014.g25567, Scf00277.g14463, Scf00032.g3941, Scf00233.g13379, Scf00431.g17545, Scf00038.g4529, Scf00019.g2751, Scf00477.g18297, Scf00320.g15406, Scf00238.g13504, Scf02123.g25663, Scf00141.g10313, Scf00090.g7911, Scf00813.g21965, Scf00320.g15403, Scf00541.g19230, Scf00470.g18199, ctg43169.g28154, ctg16199.g27115, Scf00377.g16559, Scf04268.g26415, Scf04362.g26438,
Scf00444.g17800, Scf00008.g1412, Scf00100.g8442, Scf00065.g6502, Scf00026.g3390, Scf01253.g24309, Scf00028.g3597, Scf01260.g24334, Scf00216.g12883, ctg26371.g27641, Scf00757.g21466, Scf00283.g14612, Scf00167.g11289, Scf00215.g12851, Scf00495.g18618, Scf00002.g466, Scf00226.g13161, Scf00501.g18688, Scf00084.g7591, Scf01226.g24230, Scf00213.g12766, Scf02403.g25834, Scf00314.g15280, Scf00164.g11212, Scf00902.g22609,
Scf00090.g7912, Scf00002.g489, Scf03948.g26338, ctg30879.g27798, Scf00259.g14002, Scf00005.g1056, Scf00377.g16567, Scf00039.g4535, Scf00324.g15486, Scf00317.g15343, Scf00200.g12354, Scf00503.g18713, Scf00614.g20093, Scf00075.g7046, Scf00260.g14024, Scf01013.g23255, Scf00309.g15202, Scf00765.g21554, ctg27615.g27679, Scf00281.g14563, Scf00847.g22221, Scf00594.g19878, Scf00001.g14, Scf01605.g25117, Scf00012.g1829,
Scf00572.g19624, Scf00585.g19776, ctg61994.g28481, Scf00640.g20355, Scf00267.g14193, Scf00816.g21993, Scf00762.g21522, Scf00100.g8460, Scf00063.g6353, Scf00118.g9361, Scf00219.g12968, Scf00350.g16042, Scf00395.g16904, Scf00840.g22157, Scf00044.g5036, Scf00248.g13738, Scf00019.g2704, Scf00329.g15580, Scf00306.g15142, Scf00297.g14943, Scf00168.g11324, Scf00048.g5310, Scf01502.g24949, Scf03921.g26326, Scf00422.g17404,
Scf00062.g6346, Scf01259.g24330, Scf00227.g13166, Scf00229.g13249, Scf00642.g20379, Scf00089.g7850, ctg36190.g27977, Scf00516.g18916, Scf00960.g22981, Scf00474.g18264, Scf01202.g24146, Scf00027.g3431, Scf00021.g2933, Scf00063.g6368, Scf00206.g12556, Scf00163.g11157, Scf00386.g16739, Scf00108.g8855, ctg16839.g27156, ctg25446.g27615, ctg34939.g27936, Scf00812.g21955, ctg57427.g28421, Scf00592.g19871, Scf00914.g22688,
ctg47287.g28229, Scf00041.g4785, Scf00653.g20494, Scf00462.g18080, Scf01864.g25431, ctg43617.g28160, Scf00227.g13186, Scf00034.g4147, Scf00639.g20335, Scf00192.g12071, Scf00108.g8842, Scf00028.g3577, ctg30550.g27789, Scf03527.g26245, Scf00541.g19225, Scf01110.g23757, Scf00277.g14457, Scf00282.g14591, ctg13622.g26941, Scf00690.g20845, Scf01367.g24635, Scf00061.g6230, Scf00172.g11457, Scf00003.g728, Scf00021.g2922,
Scf00438.g17681, Scf00116.g9277, Scf00037.g4443, ctg38091.g28028, Scf00075.g7045, Scf00715.g21082, Scf00082.g7474, Scf01274.g24374, Scf03185.g26150, Scf00534.g19126, Scf00076.g7078, Scf00197.g12246, ctg20474.g27394, Scf00564.g19511, Scf00031.g3900, Scf00054.g5777, Scf01694.g25239, Scf00096.g8291, Scf00349.g16016, Scf00027.g3503, Scf00780.g21690, ctg12593.g26842, Scf00545.g19296, Scf00268.g14238, Scf00265.g14155,
Scf00219.g12966, ctg18903.g27302, Scf00139.g10234, Scf00149.g10631, Scf00101.g8521, Scf00038.g4456, Scf00022.g2993, Scf00008.g1413, Scf00976.g23064, Scf00096.g8270, Scf00559.g19449, Scf00287.g14700, Scf00047.g5217, Scf01029.g23355, Scf00060.g6208, Scf00179.g11662, Scf00071.g6847, Scf04486.g26467, Scf00024.g3245, Scf00366.g16348, Scf00001.g145, Scf00355.g16158, Scf00103.g8637, Scf00536.g19153, Scf00593.g19876,
Scf00897.g22581, ctg23978.g27539, Scf00528.g19050, Scf00019.g2752, Scf00951.g22913, Scf03326.g26193, Scf02215.g25716, Scf00197.g12247, Scf00063.g6374, Scf00018.g2538, Scf00503.g18708, Scf00550.g19343, Scf00516.g18919, Scf00117.g9307, Scf00233.g13366, ctg15811.g27099, Scf00263.g14103, Scf00062.g6317, Scf00191.g12009, Scf00443.g17767, Scf01552.g25049, Scf01389.g24683, Scf00595.g19887, Scf00018.g2616, Scf00566.g19532,
Scf01995.g25556, ctg34471.g27923, Scf00564.g19504, Scf01104.g23736, Scf00151.g10674, ctg33582.g27892, Scf00376.g16538, ctg29536.g27755, Scf01807.g25368, Scf00124.g9626, Scf01143.g23915, Scf00082.g7521, Scf01140.g23901, Scf00107.g8798, Scf00035.g4222, Scf00010.g1705, Scf01165.g24013, Scf00262.g14085, Scf00178.g11634, Scf00065.g6496, Scf00150.g10635, Scf00319.g15382, ctg11545.g26749, Scf00135.g10109, Scf00549.g19340,
Scf00289.g14746, Scf00044.g5024, Scf00059.g6110, Scf00132.g9985, Scf00039.g4616, Scf00206.g12545, Scf00124.g9658, Scf03061.g26113, Scf00091.g7983, Scf00096.g8263, Scf00299.g14977, Scf00267.g14198, ctg56632.g28410, Scf00261.g14059, Scf00070.g6778, Scf01640.g25168, Scf00199.g12315, Scf00004.g817, ctg17770.g27221, Scf00035.g4227, Scf00545.g19286, Scf00059.g6134, Scf02322.g25782, Scf00062.g6305, ctg16800.g27151,
Scf00001.g336, Scf00148.g10574, Scf00348.g15980, Scf00129.g9865, Scf00499.g18669, Scf01118.g23797, Scf00564.g19505, Scf00278.g14474, Scf00046.g5162, Scf00018.g2603, Scf01741.g25296, Scf00489.g18530, Scf00707.g21012, Scf00620.g20156, Scf04189.g26390, Scf00691.g20854, Scf00248.g13728, Scf00008.g1349, Scf00192.g12065, Scf00014.g2073, Scf00530.g19065, Scf00032.g3942, Scf00073.g6938, Scf00062.g6292, Scf00012.g1939,
ctg33011.g27870, ctg11293.g26721, Scf00026.g3423, Scf00512.g18839, Scf00077.g7150, Scf00001.g207, Scf00165.g11234, Scf00105.g8700, ctg62665.g28488, Scf00566.g19539, Scf00013.g1953, Scf00745.g21366, Scf00143.g10387, Scf00111.g8992, Scf00666.g20630, Scf01063.g23539, Scf00031.g3880, Scf01152.g23959, Scf00083.g7555, Scf00067.g6611, Scf00018.g2587, Scf01187.g24088, Scf00434.g17621, Scf00046.g5187, Scf00131.g9952,
Scf00032.g3954, Scf00725.g21183, Scf00195.g12145, Scf00832.g22095, Scf00470.g18200, Scf00141.g10326, Scf00032.g3955, Scf00332.g15649, ctg30134.g27776, Scf00197.g12218, ctg10205.g26612, Scf01216.g24198, Scf02427.g25843, ctg10280.g26616, Scf00838.g22141, Scf00272.g14338, Scf00064.g6479, Scf00041.g4786, Scf00188.g11942, Scf00177.g11587, Scf00596.g19892, Scf00315.g15320, Scf00072.g6864, Scf01341.g24568, Scf00046.g5186,
Scf00082.g7475, Scf03917.g26325, Scf04549.g26499, Scf00001.g381, Scf00091.g7993, Scf00040.g4652, Scf00025.g3316, Scf00246.g13701, Scf00093.g8098, Scf03207.g26161, Scf00033.g4079, Scf00013.g2006, Scf01037.g23400, Scf00021.g2900, Scf02684.g25969, Scf00001.g144, Scf00611.g20072, Scf00089.g7882, Scf00428.g17498, Scf00213.g12777, Scf00138.g10211, Scf00013.g1986, Scf00197.g12252, Scf00063.g6413, Scf00549.g19337,
Scf00882.g22463, ctg22780.g27491, Scf00660.g20564, Scf00130.g9882, Scf00001.g104, Scf00018.g2619, Scf00031.g3842, Scf00016.g2302, Scf00221.g13029, Scf00048.g5313, ctg21595.g27442, Scf00619.g20141, Scf01195.g24119, Scf00235.g13425, Scf00024.g3198, ctg59875.g28450, Scf00657.g20543, Scf04073.g26362, Scf00096.g8235, ctg45053.g28186, Scf00928.g22778, Scf00115.g9209, ctg14240.g26989, Scf00284.g14637, Scf03917.g26324,
Scf00058.g6029, Scf00205.g12501, Scf03611.g26259, Scf00073.g6933, Scf01665.g25203, Scf00130.g9914, Scf00014.g2085, Scf00001.g76, Scf00046.g5150, Scf00007.g1304, Scf00799.g21858, Scf00695.g20890, ctg19832.g27357, Scf00308.g15184, Scf00267.g14207, Scf01872.g25439, Scf00008.g1345, Scf00264.g14128, Scf00487.g18473, ctg28543.g27718, Scf00044.g4984, Scf00022.g3007, Scf00584.g19772, Scf02065.g25611, Scf00110.g8925,
Scf00596.g19894, Scf00468.g18174, Scf00003.g587, Scf00315.g15307, Scf00225.g13131, Scf00088.g7829, Scf00038.g4464, Scf00377.g16558, Scf00220.g12975, ctg27969.g27693, Scf00010.g1601, Scf00007.g1249, Scf00635.g20306, Scf00157.g10923, Scf00040.g4626, Scf00031.g3841, Scf00065.g6491, Scf00011.g1814, Scf02192.g25709, Scf00013.g2011, Scf00159.g10993, Scf00544.g19281, Scf00213.g12752, ctg10558.g26640, Scf00001.g296,
Scf01821.g25396, Scf00788.g21766, Scf02655.g25962, Scf00111.g8989, Scf01035.g23388, Scf00454.g17947, Scf00017.g2408, Scf01705.g25254, Scf00749.g21401, Scf00124.g9656, Scf00107.g8804, Scf00229.g13248, Scf00021.g2892, Scf00450.g17893, Scf01080.g23622, Scf00579.g19716, Scf00400.g17017, ctg61501.g28474, Scf00102.g8578, Scf00120.g9425, Scf00041.g4758, ctg43327.g28157, Scf00284.g14630, Scf00497.g18633, Scf00215.g12854,
Scf00013.g1992, Scf00228.g13195, Scf00028.g3585, Scf01799.g25360, Scf00376.g16537, ctg16663.g27144, Scf00071.g6848, Scf00566.g19533, Scf00010.g1615, Scf00244.g13620, Scf00547.g19313, Scf01096.g23698, Scf00572.g19621, Scf00325.g15504, Scf00260.g14026, Scf00050.g5474, Scf00403.g17072, Scf00447.g17839, Scf00036.g4369, Scf01342.g24572, Scf00339.g15792, ctg31033.g27804, ctg27409.g27675, Scf02065.g25612, Scf00791.g21793,
Scf01122.g23813, Scf00135.g10107, Scf00534.g19127, Scf00310.g15217, Scf00170.g11426, Scf00212.g12750, Scf02022.g25575, Scf00434.g17607, Scf00089.g7885, Scf00001.g29, Scf00803.g21896, Scf00102.g8577, Scf00333.g15676, Scf01054.g23483, ctg17144.g27174, ctg30527.g27787, Scf00164.g11211, ctg31230.g27811, ctg23212.g27507, ctg16224.g27118, ctg16467.g27134, Scf01519.g24990, ctg21361.g27433, Scf01823.g25397, Scf00104.g8648,
Scf00025.g3317, Scf00053.g5648, Scf01665.g25205, Scf00071.g6849, Scf00031.g3927, Scf00213.g12765, Scf00307.g15170, Scf00283.g14611, Scf00752.g21423, Scf01124.g23822, Scf02040.g25589, Scf00443.g17769, Scf00002.g539, Scf00395.g16905, Scf00454.g17946, Scf00009.g1530, Scf00066.g6537, Scf04355.g26436, ctg60039.g28453, Scf00149.g10626, Scf00026.g3382, Scf00002.g572, Scf00026.g3381, Scf00956.g22947, Scf00021.g2974,
Scf00516.g18909, Scf00361.g16260, Scf04153.g26380, Scf04712.g26544, Scf00017.g2470, Scf00068.g6686, Scf00270.g14278, ctg19655.g27344, Scf03313.g26190, Scf00048.g5311, Scf00457.g18014, Scf00129.g9845, Scf00504.g18731, Scf00002.g521, Scf00538.g19183, Scf00201.g12364, Scf00804.g21899, Scf00057.g5994, Scf00621.g20163, ctg34008.g27905, ctg12663.g26852, Scf00205.g12505, Scf00271.g14297, ctg09967.g26583, Scf01673.g25217,
Scf01009.g23234, Scf00039.g4569, Scf00690.g20846, ctg16189.g27114, Scf00805.g21909, Scf00015.g2255, ctg34174.g27911, Scf00775.g21646, Scf00196.g12188, Scf00439.g17703, Scf00098.g8341, Scf00021.g2942, Scf00624.g20185, Scf00135.g10104, Scf00093.g8078, Scf01076.g23605, Scf00865.g22346, Scf01868.g25435, Scf00327.g15554, ctg17462.g27193, ctg40623.g28101, Scf00245.g13660, Scf00022.g2992, Scf00214.g12795, Scf00005.g1055,
Scf00083.g7545, Scf00662.g20586, Scf01056.g23491, Scf00037.g4377, ctg56508.g28406, Scf00203.g12440, Scf00397.g16951, Scf00001.g63, Scf04041.g26358, Scf02276.g25748, Scf01406.g24734, Scf00359.g16218, Scf00191.g12034, Scf00147.g10507, Scf00579.g19717, Scf00024.g3216, Scf01665.g25200, Scf00135.g10105, Scf01066.g23558, Scf00338.g15774, Scf00049.g5421, Scf00029.g3644, Scf00574.g19645, Scf00135.g10121, Scf00135.g10102,
Scf00357.g16184, Scf01304.g24457, Scf00007.g1239, Scf00030.g3780, Scf00960.g22974, Scf00341.g15860, Scf01330.g24539, Scf02285.g25757, Scf00830.g22085, Scf00028.g3594, Scf00033.g4102, Scf00165.g11239, Scf00317.g15344, Scf00572.g19620, Scf00007.g1253, Scf00358.g16211, Scf00406.g17126, Scf00015.g2264, ctg17216.g27178, Scf00229.g13232, Scf00700.g20938, Scf00170.g11400, Scf00863.g22328, Scf00509.g18791, Scf00533.g19119,
Scf01012.g23248, Scf00184.g11789, ctg15810.g27098, Scf00016.g2362, Scf00288.g14735, Scf00009.g1574, Scf00818.g22008, Scf00068.g6702, Scf00217.g12902, Scf00055.g5807, Scf01162.g24005, Scf00107.g8825, Scf00445.g17808, Scf00457.g18005, Scf01615.g25136, Scf00035.g4228, Scf00633.g20280, Scf00071.g6833
